# Methane metabolism - Octadecabacter antarcticus
KEGG pathway oat00680
Organism: Octadecabacter antarcticus (Prokaryotes > Bacteria > Alphaproteobacteria > Octadecabacter)
Genes are placed on KEGG's reference pathway by orthology. The organism may not use every step.
Class: Metabolism > Energy metabolism

[Serine biosynthesis, glycerate-3P => serine (module M00020, complete in this genome)]
1. 3-Phospho-D-glycerate => 3-Phosphonooxypyruvate. 3-Phospho-D-glycerate + NAD+ <=> 3-Phosphonooxypyruvate + NADH + H+ (R01513, EC 1.1.1.95). Catalysed by D-3-phosphoglycerate dehydrogenase / 2-oxoglutarate reductase: OAN307_c30860, serA1 (OAN307_c20000), serA2 (OAN307_c47050).
2. 3-Phosphonooxypyruvate => O-Phospho-L-serine. O-Phospho-L-serine + 2-Oxoglutarate <=> 3-Phosphonooxypyruvate + L-Glutamate (R04173, EC 2.6.1.52). Catalysed by phosphoserine aminotransferase: serC (OAN307_c47060).
3. O-Phospho-L-serine => L-Serine. O-Phospho-L-serine + H2O <=> L-Serine + Orthophosphate (R00582, EC 3.1.3.3). Catalysed by phosphoserine phosphatase: serB (OAN307_c04220).

[Formaldehyde assimilation, serine pathway (module M00346, partly present)]
1. Glycine => L-Serine. 5,10-Methylenetetrahydrofolate + Glycine + H2O <=> Tetrahydrofolate + L-Serine (R00945, EC 2.1.2.1). Catalysed by glycine hydroxymethyltransferase: glyA1 (OAN307_c37120).
2. L-Serine => Hydroxypyruvate. L-Serine + Glyoxylate <=> Hydroxypyruvate + Glycine (R00588, EC 2.6.1.45). Catalysed by alanine-glyoxylate transaminase / serine-glyoxylate transaminase / serine-pyruvate transaminase: sgaA (OAN307_c10730), OAN307_c34550.
3. Hydroxypyruvate => D-Glycerate. Reaction R01388. No gene is listed for this step.
4. D-Glycerate => 2-Phospho-D-glycerate. D-Glycerate + ATP <=> 2-Phospho-D-glycerate + ADP (R08572, EC 2.7.1.165). Catalysed by glycerate 2-kinase: OAN307_c39920.
5. 2-Phospho-D-glycerate <=> Phosphoenolpyruvate. 2-Phospho-D-glycerate <=> Phosphoenolpyruvate + H2O (R00658, EC 4.2.1.11). Catalysed by enolase 1/2/3: eno (OAN307_c22450).
6. Phosphoenolpyruvate => Oxaloacetate. Reaction R00345. No gene is listed for this step.
7. Oxaloacetate => (S)-Malate. (S)-Malate + NAD+ <=> Oxaloacetate + NADH + H+ (R00342, EC 1.1.1.37). Catalysed by malate dehydrogenase: mdh (OAN307_c41550).
8. (S)-Malate => L-Malyl-CoA. Reaction R01256. No gene is listed for this step.
9. L-Malyl-CoA => Glyoxylate. L-Malyl-CoA <=> Acetyl-CoA + Glyoxylate (R00473, EC 4.1.3.24). Catalysed by malyl-CoA/(S)-citramalyl-CoA lyase: OAN307_c02220.
10. Glyoxylate => Glycine. Reaction R00588 (sgaA, OAN307_c34550), as in step 2 of module M00346.

[Further reactions]
  Acetate <=> Acetyl phosphate. ATP + Acetate <=> ADP + Acetyl phosphate (R00315, EC 2.7.2.1). Catalysed by acetate kinase: ackA (OAN307_c06220).
  Acetyl phosphate <=> Acetyl-CoA. Acetyl-CoA + Orthophosphate <=> CoA + Acetyl phosphate (R00230, EC 2.3.1.8). Catalysed by phosphate acetyltransferase: pta (OAN307_c06230).
  Acetate <=> Acetyl-CoA. ATP + Acetate + CoA <=> AMP + Diphosphate + Acetyl-CoA (R00235, EC 6.2.1.1). Catalysed by acetyl-CoA synthetase: acsA (OAN307_c12770).
  (2R)-3-Sulfolactate => 3-Sulfopyruvate. (2R)-3-Sulfolactate + NAD+ <=> 3-Sulfopyruvate + NADH + H+ (R07136, EC 1.1.1.37). Catalysed by malate dehydrogenase: mdh.
  3-Sulfopyruvate => Sulfoacetaldehyde. 3-Sulfopyruvate <=> Sulfoacetaldehyde + CO2 (R05774, EC 4.1.1.79). Catalysed by sulfopyruvate decarboxylase subunit alpha: OAN307_c48460; sulfopyruvate decarboxylase subunit beta: OAN307_c48450.
  Trimethylamine => 2-(Methylthio)ethanesulfonate. Trimethylamine + Coenzyme M <=> 2-(Methylthio)ethanesulfonate + Dimethylamine (R09124, EC 2.1.1.250). Catalysed by trimethylamine---corrinoid protein Co-methyltransferase: mttB1 (OAN307_c14400), mttB2 (OAN307_c25200), mttB3 (OAN307_c22520).
  Glycerone phosphate <=> D-Fructose 1,6-bisphosphate. D-Fructose 1,6-bisphosphate <=> Glycerone phosphate + D-Glyceraldehyde 3-phosphate (R01068, EC 4.1.2.13). Catalysed by fructose-bisphosphate aldolase, class I: fda (OAN307_c27900); fructose-bisphosphate aldolase, class II: OAN307_c07050.
  D-Fructose 1,6-bisphosphate => D-Fructose 6-phosphate. D-Fructose 1,6-bisphosphate + H2O <=> D-Fructose 6-phosphate + Orthophosphate (R00762, EC 3.1.3.11). Catalysed by fructose-1,6-bisphosphatase II / sedoheptulose-1,7-bisphosphatase: glpX (OAN307_c11180).
  L-Serine => 5,10-Methylenetetrahydromethanopterin. L-Serine + 5,6,7,8-Tetrahydromethanopterin <=> 5,10-Methylenetetrahydromethanopterin + Glycine + H2O (R09099, EC 2.1.2.1). Catalysed by glycine hydroxymethyltransferase: glyA1.
  2-Phospho-D-glycerate <=> 3-Phospho-D-glycerate (R01518, EC 5.4.2.12). Catalysed by 2,3-bisphosphoglycerate-independent phosphoglycerate mutase: gpmI (OAN307_c04390).
  Formate => CO2. Formate + NAD+ <=> H+ + CO2 + NADH (R00519, EC 1.17.1.9). Catalysed by formate dehydrogenase major subunit: fdh (OAN307_c16720); formate dehydrogenase iron-sulfur subunit: nuoF1 (OAN307_c16710); formate dehydrogenase subunit delta: OAN307_c16740; formate dehydrogenase subunit gamma: OAN307_c16700.
  S-(Hydroxymethyl)glutathione => S-Formylglutathione. S-(Hydroxymethyl)glutathione + NAD+ <=> S-Formylglutathione + NADH + H+ (R06983, EC 1.1.1.284). Catalysed by S-(hydroxymethyl)glutathione dehydrogenase / alcohol dehydrogenase: adhI (OAN307_c20620), OAN307_c39860.
  S-Formylglutathione => Formate. S-Formylglutathione + H2O <=> Formate + Glutathione (R00527, EC 3.1.2.12). Catalysed by S-formylglutathione hydrolase: yeiG (OAN307_c04850).
  N-Methyl-L-glutamate => Formaldehyde. N-Methyl-L-glutamate + Acceptor + H2O <=> L-Glutamate + Formaldehyde + Reduced acceptor (R00609, EC 1.5.99.5). Catalysed by methylglutamate dehydrogenase subunit A: soxB2 (OAN307_c11290); methylglutamate dehydrogenase subunit B: soxD1 (OAN307_c20680); methylglutamate dehydrogenase subunit C: OAN307_c11300; methylglutamate dehydrogenase subunit D: OAN307_c11310, soxG (OAN307_c20660).
  Dimethylamine => Methylamine. Dimethylamine + H2O + Electron-transferring flavoprotein <=> Methylamine + Formaldehyde + Reduced electron-transferring flavoprotein (R01588, EC 1.5.8.1). Catalysed by dimethylamine/trimethylamine dehydrogenase: tmd (OAN307_c42970).
  Trimethylamine => Dimethylamine. Trimethylamine + H2O + Electron-transferring flavoprotein <=> Dimethylamine + Formaldehyde + Reduced electron-transferring flavoprotein (R02511, EC 1.5.8.2). Catalysed by dimethylamine/trimethylamine dehydrogenase: tmd.

[Modules complete in this genome]
  Serine biosynthesis, glycerate-3P => serine (M00020)
